One subsystem of Gut microbiome atlas model msp_0665, a genome-scale metabolic model of Clostridiales Family XIII bacterium CIM:MAG 1057 (metagenomic species pangenome msp_0665): 13 reactions.
The model file names no subsystems; reactions are grouped by the subsystem or pathway that their identifiers have in BiGG, VMH, KEGG or MetaCyc, so a group may be only a fragment of its pathway.

1. 2-Oxoglutaramate amidohydrolase, EC 3.5.1.3
   H2O + 2-Oxoglutaramate => NH3 + 2-Oxoglutarate  (cytosol)

2. L-Glutamate:NADP+ oxidoreductase (transaminating), EC 1.4.1.13
   NADPH + 2-Oxoglutarate + L-Glutamine + H+ => NADP + 2 L-Glutamate  (cytosol)

3. L-Glutamate:ammonia ligase (ADP-forming), EC 6.3.1.2
   ATP + NH3 + L-Glutamate => ADP + Phosphate + L-Glutamine + H+  (cytosol)

4. L-Glutamine amidohydrolase, EC 3.5.1.2, 3.5.1.38, 6.3.5.5
   H2O + L-Glutamine => NH3 + L-Glutamate  (cytosol)

5. L-Aspartate:2-oxoglutarate aminotransferase, EC 2.6.1.1
   2-Oxoglutarate + L-Aspartate <=> L-Glutamate + Oxaloacetate  (cytosol)

6. 4-Aminobutanoate:2-oxoglutarate aminotransferase, EC 2.6.1.19
   2-Oxoglutarate + GABA <=> L-Glutamate + 4-Oxobutanoate  (cytosol)

7. L-Glutamine:D-fructose-6-phosphate aminotransferase (hexose, EC 2.6.1.16
   L-Glutamine + D-fructose-6-phosphate => L-Glutamate + D-Glucosamine phosphate  (cytosol)

8. L-Glutamate:NAD+ oxidoreductase (deaminating), EC 1.4.1.2, 1.4.1.3, 1.4.1.4
   NADH + NH3 + 2-Oxoglutarate + H+ => H2O + NAD + L-Glutamate  (cytosol)

9. L-Glutamate:NADP+ oxidoreductase (deaminating), EC 1.4.1.3, 1.4.1.4
   NADPH + NH3 + 2-Oxoglutarate + H+ => H2O + NADP + L-Glutamate  (cytosol)

10. 2-Oxosuccinamate amidohydrolase, EC 3.5.1.3
   H2O + 2-Oxosuccinamate => NH3 + Oxaloacetate  (cytosol)

11. L-Aspartic acid:oxygen oxidoreductase (deaminating), EC 1.4.3.2, 1.4.3.16
   H2O + O2 + L-Aspartate => NH3 + H2O2 + Oxaloacetate  (cytosol)

12. L-Aspartate:ammonia ligase (AMP-forming), EC 6.3.1.1
   ATP + NH3 + L-Aspartate => PPi + AMP + L-Asparagine  (cytosol)

13. L-Aspartate racemase, EC 5.1.1.13
   L-Aspartate <=> D-Aspartate  (cytosol)

Subsystem: Alanine, aspartate and glutamate metabolism